One subsystem of Gut microbiome atlas model msp_0069, a genome-scale metabolic model of Bacteroides vulgatus (metagenomic species pangenome msp_0069): 19 reactions.
The model file names no subsystems; reactions are grouped by the subsystem or pathway that their identifiers have in BiGG, VMH, KEGG or MetaCyc, so a group may be only a fragment of its pathway.

1. sn-Glycero-3-phosphocholine glycerophosphohydrolase, EC 3.1.4.2, 3.1.4.46
   H2O + Glycerophosphocholine → Glycerol-3-phosphate + Choline  (cytosol)

2. sn-Glycerol-3-phosphate:(acceptor) 2-oxidoreductase, EC 1.1.99.5
   FAD + Glycerol-3-phosphate ⇌ Glycerone-phosphate + FADH2  (cytosol)

3. sn-Glycerol-3-phosphate:NAD+ 2-oxidoreductase, EC 1.1.1.8, 1.1.1.94, 1.1.1.261
   NADH + H+ + Glycerone-phosphate → NAD + Glycerol-3-phosphate  (cytosol)

4. CDPdiacylglycerol:sn-glycerol-3-phosphate 3-phosphatidyltransferase, EC 2.7.8.5
   Glycerol-3-phosphate + CDP-diacylglycerol → CMP + Phosphatidylglycerophosphate  (cytosol)

5. Phosphatidylglycerophosphate phosphohydrolase, EC 3.1.3.27
   H2O + Phosphatidylglycerophosphate → Phosphate + H+ + Phosphatidylglycerol  (cytosol)

6. cardiolipin synthase, EC 2.7.8.-
   2 Phosphatidylglycerol ⇌ Glycerol + Cardiolipin  (cytosol)

7. sn-Glycero-3-phosphoethanolamine glycerophosphohydrolase, EC 3.1.4.2, 3.1.4.46
   H2O + Glycerophosphoethanolamine → Glycerol-3-phosphate + Aminoethanol  (cytosol)

8. Ethanolamine ammonia-lyase, EC 4.3.1.7
   Aminoethanol → NH3 + Acetaldehyde  (cytosol)

9. Phosphatidylcholine phosphatidohydrolase, EC 3.1.4.4
   H2O + Lecithin → Choline + 1,2-diacyl-sn-glycerol 3-phosphate  (cytosol)

10. CTP:phosphatidate cytidyltransferase, EC 2.7.7.41
   CTP + 1,2-diacyl-sn-glycerol 3-phosphate ⇌ PPi + CDP-diacylglycerol  (cytosol)

11. Phsophatidyl-L-serine carboxy-lyase, EC 4.1.1.65
   H+ + ps_BS → CO2 + Phosphatidylethanolamine  (cytosol)

12. Phosphatidylethanolamine phosphatidohydrolase, EC 3.1.4.4
   H2O + H+ + Phosphatidylethanolamine → Aminoethanol + 1,2-diacyl-sn-glycerol 3-phosphate  (cytosol)

13. S-Adenosyl-L-methionine:phosphatidylethanolamine N-methyltransferase, EC 2.1.1.17
   S-Adenosyl-L-methionine + Phosphatidylethanolamine → S-Adenosyl-homocysteine + H+ + Phosphatidyl-N-methylethanolamine  (cytosol)

14. S-Adenosyl-L-methionine:phosphodimethylethanolamine, EC 2.1.1.103
   S-Adenosyl-homocysteine + H+ + Phosphocholine → S-Adenosyl-L-methionine + Phosphodimethylethanolamine  (cytosol)

15. S-Adenosyl-L-methionine:ethanolamine-phosphate N-methyltransferase, EC 2.1.1.103
   S-Adenosyl-L-methionine + Phosphoethanolamine → S-Adenosyl-homocysteine + H+ + N-Methylethanolamine phosphate  (cytosol)

16. S-Adenosyl-L-methionine:phosphatidyl-N-methylethanolamine, EC 2.1.1.71
   S-Adenosyl-homocysteine + H+ + Lecithin → S-Adenosyl-L-methionine + Phosphatidyl-N-dimethylethanolamine  (cytosol)

17. S-Adenosyl-L-methionine:methylethanolamine phosphate, EC 2.1.1.103
   S-Adenosyl-L-methionine + N-Methylethanolamine phosphate → S-Adenosyl-homocysteine + H+ + Phosphodimethylethanolamine  (cytosol)

18. S-Adenosyl-L-methionine:phosphatidyl-N-methylethanolamine, EC 2.1.1.71
   S-Adenosyl-L-methionine + Phosphatidyl-N-methylethanolamine ⇌ S-Adenosyl-homocysteine + Phosphatidyl-N-dimethylethanolamine  (cytosol)

19. rxn06233, EC 1.1.1.101
   NADPH + H+ + Acylglycerone phosphate → NADP + 1-Acyl-sn-glycerol 3-phosphate  (cytosol)

Subsystem: Glycerophospholipid metabolism